Organism: Sus scrofa

Inferred computationally, by protein orthology, from the curated human pathway; names of forms and residue numbers follow that pathway's proteins.

Steps, following the curated links (steps without a link are placed after those that make their inputs):

Reaction 1: ATM phosphorylates TP53 at S15
4 ATP + TP53 Tetramer -> 4 ADP + p-S15-TP53 Tetramer
Compartment: nucleoplasm
Enzyme or catalyst: phospho-ATM, protein serine/threonine kinase activity (EC 2.7.11.-)
Where:
  TP53 Tetramer = complex of 4 TP53
  p-S15-TP53 Tetramer = complex of 4 p-S15-TP53
  p-S15-TP53: with O-phospho-L-serine at 15
  phospho-ATM: with O-phospho-L-serine at 1981, N6-acetyl-L-lysine at 3016
References, PMID: 9843217, 9733515, 9733514
Follows, from another pathway: MRN activates ATM; TP53 forms homotetramers; MRN bound to shortened telomeres activates ATM
Followed by: step 2
Leads on, in another pathway, to: PLK3 phosphorylates TP53; CHEK1 phosphorylates TP53

Reaction 2: CHEK2 phosphorylates TP53
4 ATP + p-S15-TP53 Tetramer -> 4 ADP + p-S15,S20-TP53 Tetramer
Compartment: nucleoplasm
Enzyme or catalyst: phospho-CHEK2 {O-phospho-L-threonine at 68, O-phospho-L-serine at 379, O-phospho-L-threonine at 383, O-phospho-L-threonine at 387}, protein serine/threonine kinase activity (EC 2.7.11.-)
Where:
  p-S15,S20-TP53 Tetramer = complex of 4 p-S15,S20-TP53
  p-S15,S20-TP53: with O-phospho-L-serine at 20, O-phospho-L-serine at 15
References, PMID: 10710310, 10673500, 10570149, 10673501
Follows, from another pathway: p-T68-CHEK2 autophosphorylates; Dissociation of the COP1-p53 complex; ATR phosphorylates TP53
Leads on, in another pathway, to: SMYD2 methylates TP53; RNF34 or RFFL ubiquitinates phosphorylated TP53; SETD8 methylates TP53; TP53 binds POU4F2; TP53 binds ZNF385A; TP53 binds the complex of JMY, EP300 and TTC5; TP53INP1 and HIPK2 bind TP53; TP53 binds PPP1R13L; SETD9 methylates TP53; p53 family members bind ASPP1 or ASPP2; TP53 binds POU4F1; BRD7 binds TP53 and EP300; CK2:FACT phosphorylates TP53; KAT6A and PML bind TP53; DYRK2 phosphorylates TP53; ING2 recruits EP300 to TP53; NOC2L binds TP53

Reaction 3: ATM phosphorylates MDM2
4 ATP + phospho-MDM2 {O-phospho-L-serine at 166, O-phospho-L-serine at 188} -> phospho-MDM2 {O-phospho-L-serine at 166, O-phospho-L-serine at 188, O-phospho-L-serine at 386, O-phospho-L-serine at 395, O-phospho-L-serine at 407, O-phospho-L-threonine at 419} + 4 ADP
Compartment: nucleoplasm
Enzyme or catalyst: phospho-ATM, protein serine/threonine kinase activity (EC 2.7.11.-)
References, PMID: 19816404, 21986495
Follows, from another pathway: MRN activates ATM; MDM2 translocates to the nucleus

Reaction 4: Ubiquitinated TP53 translocates to the cytosol
PolyUb-TP53 Tetramer [nucleoplasm] -> PolyUb-TP53 Tetramer [cytosol]
Where:
  PolyUb-TP53 Tetramer = complex of 4 PolyUb-TP53
  PolyUb-TP53: with ubiquitinylated lysine
References, PMID: 10980695, 10980696

Reaction 5: MDM2 forms homo- or heterodimers
3 phospho-MDM2 {O-phospho-L-serine at 166, O-phospho-L-serine at 188} -> p-S166,S188-MDM2 dimer
Compartment: nucleoplasm
Inhibited by: phospho-ATM
Where:
  p-S166,S188-MDM2 dimer = complex of 2 phospho-MDM2 {O-phospho-L-serine at 166, O-phospho-L-serine at 188}
References, PMID: 21730163, 21730132, 21986495, 10608892
Follows, from another pathway: MDM2 translocates to the nucleus
Leads on, in another pathway, to: MDM2 ubiquitinates JMY; MDM2 ubiquitinates DYRK2; MDM2 binds RUNX3; MDM2 homodimers auto-ubiquitinate

Members (sub-pathways included) (32): A0A286ZS34, ADRM1, ATM, CHEK2, COP1, MDM2, PSMA3, PSMA6, PSMA7, PSMB1, PSMB2, PSMB3, PSMB7, PSMC1, PSMC2, PSMC3, PSMC4, PSMC6, PSMD1, PSMD11, PSMD12, PSMD13, PSMD14, PSMD2, PSMD3, PSMD6, PSMD7, PSMD8, RPS27A, TP53, UBA52, UBC

These steps make up the pathway: Stabilization of p53
Reactome R-SSC-69541

Part of: p53-Dependent G1 DNA Damage Response
Contains the pathways:
- Autodegradation of the E3 ubiquitin ligase COP1

References, PMID: 10710310, 11331603, 10673500, 10673501